# Fatty acid degradation - Sulfuricurvum kujiense
KEGG pathway sku00071
Organism: Sulfuricurvum kujiense (Prokaryotes > Bacteria > Campylobacterota > Sulfuricurvum)
Genes are placed on KEGG's reference pathway by orthology. The organism may not use every step.
Only part of this genome's gene assignments is listed here.
Class: Metabolism > Lipid metabolism

## Reactions
- Hexadecanoic acid <=> Palmitoyl-CoA. ATP + Hexadecanoic acid + CoA <=> AMP + Palmitoyl-CoA + Diphosphate (R01280, EC 6.2.1.3). Catalysed by long-chain-fatty-acid---CoA ligase: Sulku_0261.
- Acyl-carrier protein + Long-chain fatty acid <=> Long-chain acyl-[acyl-carrier protein]. ATP + Long-chain fatty acid + Acyl-carrier protein <=> AMP + Diphosphate + Long-chain acyl-[acyl-carrier protein] (R01406, EC 6.2.1.20). Catalysed by acyl-[acyl-carrier-protein]-phospholipid O-acyltransferase / long-chain-fatty-acid--[acyl-carrier-protein] ligase: Sulku_1357.

## Modules complete in this genome
- beta-Oxidation, acyl-CoA synthesis (M00086)
